# RrC4473_p1 targets

Organism: Raphanus raphanistrum
Source: PlantRegMap
Method: promoter scan with the factor's binding motif, no further support

Genes with the motif in their promoter (316):
RrC497_p1, RrC4119_p2, RrC3174_p1, RrC19689_p1, RrC258_p2, RrC2027_p2, RrC9911_p1, RrC24677_p2, RrC3807_p5, RrC3920_p4, RrC973_p5, RrC19190_p2, RrC942_p2, RrC9145_p1, RrC2920_p3, RrC2696_p1, RrC23195_p1, RrC7533_p1, RrC2891_p1, RrC4156_p1, RrC354_p4, RrC636_p6, RrC2744_p2, RrC11362_p1, RrC3044_p2,
RrC3667_p1, RrC8902_p1, RrC25042_p1, RrC693_p9, RrC290_p8, RrC136_p10, RrC7703_p1, RrC11181_p3, RrC327_p5, RrC892_p6, RrC4612_p3, RrC14065_p1, RrC4689_p1, RrC1420_p5, RrC7812_p2, RrC2087_p5, RrC38_p10, RrC2695_p2, RrC9572_p3, RrC1958_p7, RrC214_p6, RrC2364_p1, RrC33019_p1, RrC261_p1, RrC5356_p2,
RrC1675_p3, RrC2550_p1, RrC2626_p3, RrC2013_p2, RrC14800_p1, RrC508_p1, RrC832_p2, RrC3011_p1, RrC660_p4, RrC1605_p3, RrC7853_p1, RrC4586_p1, RrC4800_p2, RrC6485_p3, RrC546_p7, RrC24961_p1, RrC214_p5, RrC18887_p1, RrC31504_p1, RrC1020_p2, RrC13725_p1, RrC1555_p6, RrC11839_p2, RrC9734_p3, RrC9312_p1,
RrC16219_p1, RrC9429_p1, RrC566_p6, RrC8800_p1, RrC86_p15, RrC2240_p5, RrC11971_p2, RrC44_p6, RrC1713_p2, RrC6589_p2, RrC20520_p2, RrC461_p1, RrC2369_p1, RrC10211_p1, RrC1846_p1, RrC2858_p1, RrC32128_p1, RrC17527_p1, RrC8639_p1, RrC6589_p3, RrC1111_p9, RrC4558_p2, RrC7838_p2, RrC708_p4, RrC1789_p5,
RrC15699_p1, RrC16565_p2, RrC7553_p1, RrC5458_p1, RrC677_p3, RrC13645_p2, RrC28617_p1, RrC6041_p1, RrC16907_p2, RrC584_p11, RrC6356_p1, RrC2980_p3, RrC895_p5, RrC3920_p3, RrC21193_p1, RrC6789_p1, RrC315_p2, RrC1812_p3, RrC15916_p1, RrC2552_p3, RrC14476_p1, RrC3212_p2, RrC23180_p1, RrC1839_p2, RrC36009_p1,
RrC1789_p6, RrC3653_p1, RrC34272_p1, RrC174_p4, RrC2786_p2, RrC19725_p1, RrC1072_p5, RrC5771_p1, RrC1118_p2, RrC3365_p1, RrC13_p17, RrC27608_p1, RrC37_p14, RrC1281_p2, RrC1772_p5, RrC101_p3, RrC11966_p1, RrC813_p2, RrC2460_p1, RrC30919_p1, RrC2817_p1, RrC1295_p3, RrC29511_p1, RrC151_p8, RrC10165_p2,
RrC674_p4, RrC4527_p2, RrC273_p1, RrC13271_p1, RrC5723_p2, RrC13660_p2, RrC13385_p1, RrC10061_p1, RrC9281_p2, RrC20578_p1, RrC159_p2, RrC2063_p3, RrC11948_p1, RrC546_p6, RrC96_p9, RrC1700_p2, RrC4142_p1, RrC18900_p1, RrC969_p6, RrC28834_p1, RrC16277_p1, RrC9586_p1, RrC1124_p7, RrC1269_p2, RrC53_p8,
RrC620_p7, RrC295_p6, RrC931_p2, RrC7491_p2, RrC15111_p2, RrC153_p5, RrC2901_p3, RrC5653_p1, RrC2044_p2, RrC1462_p2, RrC9157_p1, RrC758_p1, RrC4622_p2, RrC1008_p3, RrC11938_p1, RrC380_p14, RrC1490_p7, RrC9028_p2, RrC7841_p2, RrC1868_p3, RrC2415_p2, RrC12302_p1, RrC10301_p1, RrC35769_p1, RrC18112_p2,
RrC32338_p1, RrC11410_p1, RrC286_p2, RrC15532_p1, RrC8085_p2, RrC10675_p1, RrC135_p3, RrC3242_p2, RrC763_p1, RrC15775_p1, RrC2109_p1, RrC67_p1, RrC4002_p1, RrC13502_p2, RrC7283_p1, RrC13640_p2, RrC11070_p1, RrC6133_p2, RrC27291_p1, RrC791_p2, RrC4346_p2, RrC514_p1, RrC15691_p1, RrC26122_p1, RrC231_p10,
RrC3202_p1, RrC1179_p6, RrC688_p7, RrC7028_p1, RrC1249_p4, RrC20250_p1, RrC18809_p1, RrC5160_p3, RrC1253_p4, RrC5285_p1, RrC2513_p2, RrC3862_p1, RrC23000_p1, RrC495_p4, RrC6303_p2, RrC702_p4, RrC2711_p2, RrC26_p11, RrC2181_p1, RrC7340_p2, RrC9858_p1, RrC849_p7, RrC36217_p1, RrC17960_p1, RrC2524_p1,
RrC14783_p1, RrC10088_p1, RrC13677_p1, RrC2110_p1, RrC2846_p3, RrC3696_p1, RrC398_p1, RrC391_p5, RrC4915_p2, RrC4674_p1, RrC16112_p1, RrC283_p6, RrC1946_p6, RrC11947_p2, RrC10807_p1, RrC2874_p4, RrC10946_p2, RrC3236_p1, RrC16516_p1, RrC4059_p4, RrC12679_p1, RrC513_p6, RrC24137_p1, RrC1738_p4, RrC2521_p2,
RrC2428_p3, RrC8554_p2, RrC209_p6, RrC9507_p2, RrC842_p7, RrC31975_p1, RrC7385_p3, RrC3097_p1, RrC4813_p1, RrC11971_p3, RrC4202_p1, RrC22570_p1, RrC6418_p1, RrC7715_p1, RrC4313_p7, RrC298_p1, RrC1301_p1, RrC6612_p3, RrC24495_p1, RrC327_p6, RrC3666_p3, RrC3352_p1, RrC9425_p1, RrC6043_p1, RrC8559_p1,
RrC1953_p2, RrC5173_p2, RrC6960_p1, RrC424_p5, RrC1435_p3, RrC969_p5, RrC3745_p3, RrC1577_p6, RrC1347_p4, RrC3896_p5, RrC13509_p3, RrC6323_p1, RrC2545_p3, RrC5756_p2, RrC2969_p2, RrC17520_p1
